Oxidative Phosphorylation in Chaetoceros neogracilis
Subsystem of Chaetoceros_gracilis_photo (zimmermann-kogadeeva-group/Practical_Metabolic_modelling), a genome-scale metabolic model of Chaetoceros neogracilis. It holds 4 reactions and 18 genes.
The model file names no subsystems; reactions are grouped by the subsystem or pathway that their identifiers have in BiGG, VMH, KEGG or MetaCyc, so a group may be only a fragment of its pathway.

- Fumarate + Ubiquinol-9 <=> Ubiquinone-9 + Succinate in the cytosol. Succinate-Q oxidoreductase Complex II, encoded by g6665_t1 and g8150_t1.
- H+ + NADH + Ubiquinone-9 => NAD+ + Ubiquinol-9 in the cytosol. NADH-ubiquinone oxidoreductase, encoded by g10106_t1 and g11592_t1 and g20011_t1 and g20163_t1 and g2049_t1 and g4500_t1 and g5398_t1 and g6545_t1 and g8783_t1 and g9211_t1.
- 2 Ferricytochrome c C42H52FeN8O6S2 + Ubiquinol-9 => 2 H+ + 2 Ferrocytochrome c C42H53FeN8O6S2 + Ubiquinone-9 in the cytosol. Ubiquinol-cytochrome c oxidoreductase Complex III, encoded by (g13506_t1 and g6703_t1) or (g13506_t1 and g6550_t1 and g6703_t1).
- FADH2, reduced + Ubiquinone-9 => FAD, oxidized + Ubiquinol-9 in the cytosol. Electron transfer flavoprotein-ubiquinone oxidoreductase, encoded by g1187_t1 and g20413_t1 and g749_t1.

Genes: g6665_t1, g8150_t1, g10106_t1, g11592_t1, g20011_t1, g20163_t1, g2049_t1, g4500_t1, g5398_t1, g6545_t1, g8783_t1, g9211_t1, g13506_t1, g6703_t1, g6550_t1, g1187_t1, g20413_t1, g749_t1